Carbohydrate-active enzymes of one genome, by CAZy family (locus or protein name [GenBank protein]).
Glycoside Hydrolases (GH) in 47 proteins; GlycosylTransferases (GT) in 51 proteins; Polysaccharide Lyases (PL) in 4 proteins; Carbohydrate Esterases (CE) in 4 proteins; Carbohydrate-Binding Modules (CBM) in 8 proteins

GH1
  QFA99_03420 [XNR44957.1]
  QFA99_11560 [XNR42458.1]
  QFA99_08765 [XNR45933.1]
  QFA99_07865 [XNR45767.1]
  QFA99_04075 [XNR46291.1]
  QFA99_08990 [XNR45975.1]
  QFA99_03415 [XNR44956.1]
  QFA99_03415 [XNR44956.1]
  QFA99_13565 [XNR42826.1]
GH2
  QFA99_16830 [XNR43415.1]
GH3
  QFA99_13220 (NagZ) [XNR42763.1]
  QFA99_13220 (NagZ) [XNR42763.1]
  QFA99_14660 (BglX) [XNR43025.1]
  QFA99_14660 (BglX) [XNR43025.1]
GH4
  QFA99_08625 [XNR45907.1]
GH8
  QFA99_00505 [XNR46479.1]
GH13
  QFA99_09155 (AmyA) [XNR46004.1]
  QFA99_02575 (TreC) [XNR44800.1]
  QFA99_01465 [XNR44595.1]
  QFA99_11035 (TreY) [XNR42360.1]
GH15
  QFA99_14725 [XNR43038.1]
GH20
  QFA99_15230 [XNR43127.1]
  QFA99_02580 [XNR44801.1]
GH23
  QFA99_18220 (SltY) [XNR46445.1]
  QFA99_03740 (MltC) [XNR45014.1]
  QFA99_12710 (EmtA) [XNR42669.1]
  QFA99_05255 (MltF) [XNR45286.1]
  QFA99_05255 (MltF) [XNR45286.1]
GH23+CBM50+CBM50
  QFA99_17230 (MltD) [XNR43488.1]
GH24
  QFA99_18645 [XNR43742.1]
  QFA99_13070 [XNR42733.1]
GH32
  QFA99_12370 [XNR42607.1]
  QFA99_08730 [XNR45926.1]
GH37
  QFA99_12695 (TreA) [XNR42666.1]
  QFA99_19515 (TreF) [XNR43906.1]
GH42
  QFA99_08805 [XNR45941.1]
GH43
  QFA99_17725 [XNR43573.1]
GH53
  QFA99_08800 [XNR45940.1]
GH73
  QFA99_13355 (FlgJ) [XNR42788.1]
GH77
  QFA99_02830 (MalQ) [XNR44847.1]
  QFA99_01435 (MalQ) [XNR44589.1]
GH102
  QFA99_04265 (MltA) [XNR45109.1]
GH103
  QFA99_04610 (MltB) [XNR45176.1]
  QFA99_09930 [XNR46351.1]
GH105
  QFA99_13250 [XNR42767.1]
GH186
  QFA99_06935 [XNR45594.1]
  QFA99_13550 [XNR46394.1]
GT2
  QFA99_21260 [XNR44208.1]
  QFA99_07590 [XNR45717.1]
  QFA99_07680 [XNR45735.1]
  QFA99_05220 [XNR45280.1]
  QFA99_00535 (BcsA) [XNR44415.1]
  QFA99_07600 [XNR45719.1]
  QFA99_13545 (MdoH) [XNR42823.1]
  QFA99_21250 [XNR44207.1]
  QFA99_21250 [XNR44207.1]
  QFA99_07690 [XNR45737.1]
  QFA99_07690 [XNR45737.1]
  QFA99_21215 [XNR44200.1]
  QFA99_21215 [XNR44200.1]
  QFA99_00485 (BcsA) [XNR44406.1]
  QFA99_09375 [XNR46045.1]
  QFA99_15585 (ArnC) [XNR43187.1]
GT2+GT2+GT4
  QFA99_09180 [XNR46009.1]
GT4
  QFA99_07605 [XNR45720.1]
  QFA99_21235 [XNR44204.1]
  QFA99_07620 [XNR45723.1]
  QFA99_21240 [XNR44205.1]
  QFA99_07695 [XNR45738.1]
  QFA99_21205 [XNR46469.1]
  QFA99_21205 [XNR46469.1]
  QFA99_07700 [XNR45739.1]
GT5
  QFA99_01400 (GlgA) [XNR44582.1]
GT9
  QFA99_21200 (RfaC) [XNR44198.1]
  QFA99_21195 (RfaF) [XNR44197.1]
  QFA99_21220 [XNR44201.1]
  QFA99_21245 [XNR44206.1]
  QFA99_21245 [XNR44206.1]
  QFA99_21230 (RfaQ) [XNR44203.1]
GT19
  QFA99_17380 (LpxB) [XNR43512.1]
GT20
  QFA99_09440 (OtsA) [XNR46057.1]
  QFA99_09440 (OtsA) [XNR46057.1]
GT26
  QFA99_20705 (WecG) [XNR44108.1]
GT28
  QFA99_17870 (MurG) [XNR43601.1]
  QFA99_17870 (MurG) [XNR43601.1]
GT30
  QFA99_21255 (WaaA) [XNR46470.1]
GT35
  QFA99_01405 (GlgP) [XNR44583.1]
  QFA99_01430 (MalP) [XNR44588.1]
  QFA99_02825 (MalP) [XNR44846.1]
GT51
  QFA99_01525 (MrcA) [XNR44607.1]
  QFA99_17535 (MrcB) [XNR43541.1]
  QFA99_05365 (PbpC) [XNR45307.1]
  QFA99_05365 (PbpC) [XNR45307.1]
  QFA99_02250 (MtgA) [XNR44739.1]
GT56
  QFA99_20715 [XNR44110.1]
GT81
  QFA99_13185 [XNR42756.1]
GT83
  QFA99_15570 (ArnT) [XNR43184.1]
  QFA99_15570 (ArnT) [XNR43184.1]
GT119
  QFA99_17875 (FtsW) [XNR43602.1]
  QFA99_15420 (MrdB) [XNR43157.1]
GT120
  QFA99_20710 (WzyE) [XNR44109.1]
GT121
  QFA99_21210 [XNR44199.1]
GT122
  QFA99_07595 [XNR45718.1]
GT129
  QFA99_07685 [XNR45736.1]
GTnc
  QFA99_10930 [XNR42340.1]
  QFA99_09185 [XNR46010.1]
PL1
  QFA99_06325 [XNR45478.1]
PL9
  QFA99_00385 [XNR44387.1]
PL22
  QFA99_00375 [XNR44385.1]
PL38
  QFA99_00570 [XNR44421.1]
CE4
  QFA99_17185 (PuuE) [XNR43482.1]
CE9
  QFA99_03585 [XNR44989.1]
  QFA99_15280 (NagA) [XNR43136.1]
CE11
  QFA99_17840 (LpxC) [XNR43595.1]
CBM48+GH13
  QFA99_11030 (TreZ) [XNR42359.1]
  QFA99_11040 (GlgX) [XNR42361.1]
  QFA99_01390 (GlgX) [XNR44580.1]
CBM50
  QFA99_09630 (MepM) [XNR46089.1]
  QFA99_04535 (NlpD) [XNR45161.1]
CBM50+CBM50
  QFA99_19100 (AmiB) [XNR46453.1]
CBMnc+GH13
  QFA99_01385 (GlgB) [XNR44579.1]

Name of this entry: Erwinia persicina BST187.